# Proteasome - Zootoca vivipara (common lizard)
KEGG pathway zvi03050
Organism: Zootoca vivipara (common lizard) (Eukaryotes > Animals > Reptiles > Squamata)
Derived from the reference map by orthology, which does not show that the pathway is active here.
Class: Genetic Information Processing > Folding, sorting and degradation

Genes
PSMA1 (118087308): proteasome subunit alpha type-1 [K02725; EC 3.4.25.1]
PSMA2 (118091926): proteasome subunit alpha type-2 [K02726; EC 3.4.25.1]
PSMA3 (118079587): proteasome subunit alpha type-3 [K02727; EC 3.4.25.1]
PSMA4 (118078415): proteasome subunit alpha type-4 [K02728; EC 3.4.25.1]
PSMA5 (118089185): proteasome subunit alpha type-5 [K02729; EC 3.4.25.1]
PSMA6 (118082280): proteasome subunit alpha type-6 [K02730; EC 3.4.25.1]
PSMA7 (118088259): proteasome subunit alpha type-7 [K02731; EC 3.4.25.1]
PSMB1 (118081915): proteasome subunit beta type-1 [K02732; EC 3.4.25.1]
PSMB2 (118087415): proteasome subunit beta type-2 [K02734; EC 3.4.25.1]
PSMB3 (118095914): proteasome subunit beta type-3 [K02735; EC 3.4.25.1]
PSMB4 (118075763): proteasome subunit beta type-4 [K02736; EC 3.4.25.1]
118085624: proteasome subunit beta type-5-like [K02737; EC 3.4.25.1]
PSMB5 (118095404): proteasome subunit beta type-5 [K02737; EC 3.4.25.1]
PSMB6 (118095865): proteasome subunit beta type-6 [K02738; EC 3.4.25.1]
PSMB7 (118083838): proteasome subunit beta type-7 [K02739; EC 3.4.25.1]
PSMB8 (118081365): proteasome subunit beta type-8 isoform X1 [K02740; EC 3.4.25.1]
PSMB9 (118081386): proteasome subunit beta type-9 [K02741; EC 3.4.25.1]
PSMD2 (118093745): 26S proteasome regulatory subunit N1 [K03028]
PSMD14 (118093420): 26S proteasome non-ATPase regulatory subunit 14 [K03030]
PSMD8 (118087561): 26S proteasome regulatory subunit N12 [K03031]
PSMD1 (118094012): 26S proteasome regulatory subunit N2 [K03032]
PSMD3 (118095847): 26S proteasome regulatory subunit N3 [K03033]
PSMD12 (118079634): 26S proteasome regulatory subunit N5 [K03035]
PSMD11 (118094933): 26S proteasome regulatory subunit N6 [K03036]
PSMD6 (118080843): 26S proteasome regulatory subunit N7 [K03037]
PSMD7 (118086322): 26S proteasome regulatory subunit N8 [K03038]
PSMD13 (118088883): 26S proteasome regulatory subunit N9 [K03039]
PSMC2 (118090958): 26S proteasome regulatory subunit T1 [K03061]
PSMC1 (118078174): 26S proteasome regulatory subunit T2 [K03062]
PSMC4 (118086291): 26S proteasome regulatory subunit T3 [K03063]
PSMC6 (118076747): 26S proteasome regulatory subunit T4 [K03064]
PSMC3 (118084636): 26S proteasome regulatory subunit T5 [K03065]
PSMC5 (118095153): 26S proteasome regulatory subunit T6 [K03066]
IFNG (118091505): interferon gamma [K04687]
ADRM1 (118088753): 26S proteasome regulatory subunit N13 [K06691]
PSMD9 (118076266): 26S proteasome regulatory subunit N4 [K06693]
PSME1 (118094278): proteasome activator subunit 1 (PA28 alpha) [K06696]
PSME2 (118094280): proteasome activator subunit 2 (PA28 beta) [K06697]
118077851: proteasome activator complex subunit 1-like [K06698]
PSME3 (118095224): proteasome activator complex subunit 3 [K06698]
PSME4 (118083018): proteasome activator subunit 4 [K06699]
PSMF1 (118089258): proteasome inhibitor PI31 subunit [K06700]
SEM1 (118092077): 26 proteasome complex subunit DSS1 [K10881]
PSMB11 (118095752): proteasome subunit beta type-11 [K11598; EC 3.4.25.1]
POMP (118085397): proteasome maturation protein [K11599]
